Cagra.2539s0002 targets
Capsella grandiflora, PlantRegMap

Method: promoter motif matches that lie in conserved elements or pass the FunTFBS conservation filter

Targets with a functional binding site (FunTFBS) (180):
Cagra.0003s0038, Cagra.0050s0021, Cagra.0050s0022, Cagra.0050s0098, Cagra.0050s0099, Cagra.0062s0027, Cagra.0083s0002, Cagra.0083s0003, Cagra.0086s0005, Cagra.0090s0019, Cagra.0090s0020, Cagra.0134s0010, Cagra.0154s0027, Cagra.0157s0006, Cagra.0228s0051, Cagra.0228s0055, Cagra.0239s0010, Cagra.0239s0011, Cagra.0239s0015, Cagra.0255s0005, Cagra.0277s0027, Cagra.0342s0054, Cagra.0380s0016, Cagra.0380s0017, Cagra.0402s0057,
Cagra.0402s0058, Cagra.0430s0021, Cagra.0430s0054, Cagra.0430s0055, Cagra.0434s0047, Cagra.0483s0092, Cagra.0487s0015, Cagra.0487s0016, Cagra.0503s0010, Cagra.0537s0019, Cagra.0537s0020, Cagra.0562s0042, Cagra.0568s0078, Cagra.0568s0214, Cagra.0578s0081, Cagra.0605s0043, Cagra.0605s0044, Cagra.0612s0026, Cagra.0612s0095, Cagra.0612s0107, Cagra.0622s0008, Cagra.0635s0040, Cagra.0635s0041, Cagra.0686s0004, Cagra.0686s0076,
Cagra.0716s0032, Cagra.0736s0009, Cagra.0753s0022, Cagra.0799s0026, Cagra.0812s0009, Cagra.0824s0030, Cagra.0824s0031, Cagra.0824s0055, Cagra.0824s0092, Cagra.0834s0049, Cagra.0846s0001, Cagra.0851s0001, Cagra.0878s0014, Cagra.0891s0038, Cagra.0891s0039, Cagra.0897s0015, Cagra.0897s0019, Cagra.0897s0020, Cagra.0926s0045, Cagra.0993s0107, Cagra.10399s0005, Cagra.1043s0042, Cagra.10745s0005, Cagra.10840s0013, Cagra.11315s0002,
Cagra.1131s0015, Cagra.1131s0016, Cagra.11598s0005, Cagra.1194s0065, Cagra.12076s0008, Cagra.1211s0012, Cagra.1225s0064, Cagra.1232s0006, Cagra.1232s0017, Cagra.12978s0004, Cagra.1310s0011, Cagra.1317s0019, Cagra.13489s0003, Cagra.1361s0002, Cagra.1365s0094, Cagra.1372s0018, Cagra.1378s0008, Cagra.1398s0034, Cagra.15018s0003, Cagra.1504s0030, Cagra.1504s0032, Cagra.1504s0067, Cagra.1508s0051, Cagra.1508s0052, Cagra.1561s0003,
Cagra.1561s0004, Cagra.1629s0066, Cagra.1671s0075, Cagra.1671s0210, Cagra.1671s0292, Cagra.1681s0005, Cagra.1725s0039, Cagra.1725s0097, Cagra.1725s0098, Cagra.1725s0125, Cagra.1742s0024, Cagra.1757s0009, Cagra.1953s0001, Cagra.1961s0053, Cagra.1961s0075, Cagra.1981s0013, Cagra.20132s0006, Cagra.2021s0006, Cagra.2235s0036, Cagra.2238s0008, Cagra.2243s0007, Cagra.2387s0005, Cagra.2387s0007, Cagra.23907s0009, Cagra.23907s0015,
Cagra.2438s0015, Cagra.2460s0016, Cagra.2662s0006, Cagra.2662s0008, Cagra.2771s0012, Cagra.2864s0007, Cagra.2961s0032, Cagra.2991s0010, Cagra.2991s0029, Cagra.3217s0005, Cagra.3346s0017, Cagra.3356s0056, Cagra.3356s0064, Cagra.3364s0003, Cagra.3373s0006, Cagra.3373s0007, Cagra.3373s0043, Cagra.3373s0044, Cagra.3568s0001, Cagra.3598s0009, Cagra.3745s0018, Cagra.3802s0005, Cagra.3807s0003, Cagra.4031s0044, Cagra.4138s0028,
Cagra.4237s0016, Cagra.4237s0017, Cagra.4396s0040, Cagra.4396s0041, Cagra.4553s0015, Cagra.4586s0007, Cagra.4610s0001, Cagra.4824s0003, Cagra.4961s0002, Cagra.5249s0001, Cagra.5557s0006, Cagra.5954s0007, Cagra.6011s0025, Cagra.6160s0010, Cagra.6622s0010, Cagra.6624s0041, Cagra.6624s0042, Cagra.6745s0002, Cagra.6777s0015, Cagra.6845s0059, Cagra.6942s0038, Cagra.8193s0003, Cagra.8477s0008, Cagra.8563s0005, Cagra.9128s0001,
Cagra.9380s0003, Cagra.9536s0013, Cagra.9729s0001, Cagra.9785s0006, Cagra.9908s0002

Targets with a motif in a conserved element (255):
Cagra.0003s0005, Cagra.0003s0030, Cagra.0007s0005, Cagra.0007s0070, Cagra.0007s0071, Cagra.0027s0006, Cagra.0050s0015, Cagra.0050s0019, Cagra.0050s0068, Cagra.0050s0108, Cagra.0050s0124, Cagra.0050s0125, Cagra.0053s0007, Cagra.0053s0008, Cagra.0056s0003, Cagra.0056s0004, Cagra.0062s0033, Cagra.0062s0036, Cagra.0094s0011, Cagra.0096s0016, Cagra.0096s0022, Cagra.0096s0023, Cagra.0096s0068, Cagra.0096s0087, Cagra.0104s0026,
Cagra.0114s0019, Cagra.0114s0020, Cagra.0114s0032, Cagra.0114s0056, Cagra.0133s0029, Cagra.0154s0005, Cagra.0202s0039, Cagra.0239s0022, Cagra.0239s0026, Cagra.0259s0007, Cagra.0342s0006, Cagra.0380s0018, Cagra.0418s0007, Cagra.0430s0030, Cagra.0434s0005, Cagra.0434s0041, Cagra.0450s0014, Cagra.0450s0029, Cagra.0456s0004, Cagra.0483s0022, Cagra.0483s0033, Cagra.0487s0021, Cagra.0493s0012, Cagra.0551s0031, Cagra.0551s0032,
Cagra.0551s0060, Cagra.0558s0013, Cagra.0562s0043, Cagra.0567s0024, Cagra.0568s0107, Cagra.0568s0134, Cagra.0568s0158, Cagra.0568s0241, Cagra.0578s0027, Cagra.0578s0087, Cagra.0594s0008, Cagra.0596s0016, Cagra.0596s0053, Cagra.0612s0022, Cagra.0612s0044, Cagra.0612s0060, Cagra.0612s0073, Cagra.0612s0096, Cagra.0618s0006, Cagra.0618s0007, Cagra.0635s0032, Cagra.0645s0032, Cagra.0664s0018, Cagra.0664s0042, Cagra.0736s0029,
Cagra.0736s0037, Cagra.0769s0005, Cagra.0799s0040, Cagra.0799s0067, Cagra.0799s0094, Cagra.0807s0027, Cagra.0824s0001, Cagra.0824s0002, Cagra.0824s0079, Cagra.0824s0098, Cagra.0860s0002, Cagra.0888s0022, Cagra.0891s0090, Cagra.0897s0079, Cagra.0906s0013, Cagra.0925s0023, Cagra.0925s0072, Cagra.0926s0063, Cagra.0926s0109, Cagra.0946s0045, Cagra.1111s0033, Cagra.11216s0002, Cagra.1131s0027, Cagra.1157s0023, Cagra.11598s0001,
Cagra.1189s0027, Cagra.1194s0002, Cagra.1201s0003, Cagra.1225s0025, Cagra.1226s0086, Cagra.1232s0004, Cagra.1305s0012, Cagra.1336s0025, Cagra.1361s0016, Cagra.1361s0045, Cagra.1361s0053, Cagra.1361s0054, Cagra.1383s0012, Cagra.1383s0013, Cagra.1383s0082, Cagra.1393s0006, Cagra.1399s0003, Cagra.1399s0004, Cagra.1415s0013, Cagra.1443s0013, Cagra.15036s0022, Cagra.15036s0028, Cagra.1508s0061, Cagra.1508s0138, Cagra.1561s0016,
Cagra.1569s0006, Cagra.15822s0014, Cagra.1597s0009, Cagra.1597s0016, Cagra.16178s0003, Cagra.1618s0014, Cagra.1619s0008, Cagra.1629s0014, Cagra.1671s0087, Cagra.1671s0242, Cagra.1671s0282, Cagra.1671s0331, Cagra.1695s0024, Cagra.1707s0002, Cagra.17186s0002, Cagra.1725s0096, Cagra.1731s0004, Cagra.1744s0020, Cagra.1787s0006, Cagra.18132s0001, Cagra.1822s0022, Cagra.18315s0006, Cagra.1889s0012, Cagra.1889s0013, Cagra.1917s0004,
Cagra.1957s0007, Cagra.1961s0001, Cagra.1961s0061, Cagra.1961s0087, Cagra.1968s0091, Cagra.1968s0112, Cagra.1981s0026, Cagra.2007s0013, Cagra.2007s0020, Cagra.2007s0021, Cagra.2007s0041, Cagra.20869s0008, Cagra.20893s0007, Cagra.20893s0008, Cagra.2093s0006, Cagra.20943s0005, Cagra.2098s0053, Cagra.2098s0054, Cagra.21096s0002, Cagra.2117s0065, Cagra.2231s0013, Cagra.2238s0089, Cagra.2238s0090, Cagra.2240s0034, Cagra.2248s0003,
Cagra.2252s0010, Cagra.22718s0003, Cagra.2315s0010, Cagra.2494s0015, Cagra.2515s0047, Cagra.2516s0022, Cagra.2519s0030, Cagra.2552s0019, Cagra.2625s0023, Cagra.2637s0003, Cagra.2692s0015, Cagra.2692s0019, Cagra.2692s0033, Cagra.27134s0001, Cagra.2774s0007, Cagra.2848s0017, Cagra.2848s0041, Cagra.2849s0011, Cagra.2849s0012, Cagra.2925s0002, Cagra.2961s0037, Cagra.3125s0002, Cagra.3166s0042, Cagra.3343s0003, Cagra.3343s0005,
Cagra.3346s0013, Cagra.3434s0001, Cagra.3467s0017, Cagra.3501s0072, Cagra.3501s0122, Cagra.3501s0148, Cagra.3501s0158, Cagra.3517s0051, Cagra.3519s0009, Cagra.3519s0010, Cagra.3527s0012, Cagra.3527s0013, Cagra.3527s0029, Cagra.3528s0008, Cagra.3706s0004, Cagra.3706s0006, Cagra.3706s0007, Cagra.3807s0001, Cagra.4003s0037, Cagra.4031s0045, Cagra.4190s0002, Cagra.4190s0003, Cagra.4237s0002, Cagra.4273s0011, Cagra.4395s0201,
Cagra.4396s0007, Cagra.4396s0069, Cagra.4399s0009, Cagra.4440s0007, Cagra.4491s0002, Cagra.4538s0006, Cagra.4622s0007, Cagra.4622s0010, Cagra.4849s0015, Cagra.4909s0004, Cagra.4909s0047, Cagra.5163s0003, Cagra.5249s0020, Cagra.5341s0005, Cagra.5414s0004, Cagra.5497s0024, Cagra.5905s0009, Cagra.6011s0017, Cagra.6152s0001, Cagra.6152s0002, Cagra.6571s0004, Cagra.6745s0008, Cagra.6943s0030, Cagra.7053s0002, Cagra.7254s0003,
Cagra.7286s0002, Cagra.8551s0006, Cagra.8632s0014, Cagra.9332s0001, Cagra.9514s0002
